Organism: Calotropis gigantea
Source: CgiganteaCyc enzyme list, placed on PMN pathways by enzyme name (computationally predicted pathway/genome database)

Reaction steps:
1. a very-long-chain fatty acyl-CoA + NADPH + H+ => a very-long-chain fatty aldehyde + coenzyme A + NADP+ (EC 1.2.1)
   no enzyme is linked to this step in the database
2. a very-long-chain fatty aldehyde => an alkane + carbon monoxide (EC 4.1.99.5)
   enzyme: fatty aldehyde decarbonylase, encoded by CAL_G019502, CAL_G017534, CAL_G006517, CAL_G006515, CAL_G012650, CAL_G004965, CAL_G006516
3. an alkane => a secondary alcohol
   enzyme: midchain alkane hydroxylase, encoded by CAL_G016386, CAL_G019175, CAL_G016385, CAL_G016997, CAL_G018210, CAL_G018208, CAL_G006241
4. a secondary alcohol + an oxidized electron carrier => a ketone + a reduced two electron carrier (EC 1.1.99)
   no enzyme is linked to this step in the database
5. a very-long-chain fatty acyl-CoA + 2 NADPH + 2 H+ => a very-long-chain fatty alcohol + 2 NADP+ + coenzyme A (EC 1.2.1)
   no enzyme is linked to this step in the database
6. a very-long-chain fatty alcohol + a long-chain fatty acyl-CoA => a wax ester + coenzyme A (EC 2.3.1.75)
   no enzyme is linked to this step in the database

Genes (14): CAL_G019502, CAL_G017534, CAL_G006517, CAL_G006515, CAL_G012650, CAL_G004965, CAL_G006516, CAL_G016386, CAL_G019175, CAL_G016385, CAL_G016997, CAL_G018210, CAL_G018208, CAL_G006241

This is the pathway cuticular wax biosynthesis

Identifier: PWY-282
Pathway class: Epidermal Structures; Fatty Acid and Lipid Biosynthesis
Linked pathways: a very-long-chain fatty acyl-CoA -> very long chain fatty acid biosynthesis I
Evidence in the reference record: experimental
References: PMID 10330468, 16980563, 18621978, 17905869

Summary (from the reference record of this pathway):
Above-ground epidermal surfaces of vascular plants are covered by a lipophilic layer known as the cuticle. Plant cuticles are composed of cutin (cutin biosynthesis) and cuticular wax. The major components of cuticular wax are very long chain fatty acids (chain length is greater than 18 carbon) and very long chain fatty acid derived aldehydes, alkanes, secondary alcohols, ketones, primary alcohols, and wax esters. The composition of cuticular wax varies among species and even within species in different tissues and at different developmental stages.
